L-threonine biosynthesis in Paenibacillus etheri

Class: Amino-acid biosynthesis. Proteins placed by automatic annotation (unreviewed entries).

Sub-pathway: L-threonine from L-aspartate
Step 1 of 5: aspartate kinase (EC 2.7.2.4). Genes: UQ64_09175 (A0A0W1B067), UQ64_12435 (A0A0W1B222)
  L-aspartate + ATP = 4-phospho-L-aspartate + ADP [RHEA:23776]
Step 3 of 5: homoserine dehydrogenase (EC 1.1.1.3). Genes: UQ64_05320 (A0A0W1B4F8)
  L-homoserine + NADP(+) = L-aspartate 4-semialdehyde + NADPH + H(+) [RHEA:15761]
Step 4 of 5: homoserine kinase (EC 2.7.1.39). Genes: thrB (UQ64_05325, A0A0W1B4G8)
  L-homoserine + ATP = O-phospho-L-homoserine + ADP + H(+) [RHEA:13985]
Step 5 of 5: threonine synthase (EC 4.2.3.1). Genes: UQ64_22285 (A0A0W1AUZ8)
  O-phospho-L-homoserine + H2O = L-threonine + phosphate [RHEA:10840]
